Organism: Solanum lycopersicum
Source: LycoCyc Gramene table (computationally predicted pathway/genome database)

Reactions in order:
1. H+ + NADPH + pyridoxal <=> NADP+ + pyridoxine (EC 1.1.1.65)
   no enzyme is linked to this step in the database
2. ATP + pyridoxine => H+ + ADP + pyridoxine 5'-phosphate (EC 2.7.1.35)
   no enzyme is linked to this step in the database
3. dioxygen + pyridoxine 5'-phosphate => hydrogen peroxide + pyridoxal 5'-phosphate (EC 1.4.3.5)
   enzyme: pyridoxamine-phosphate oxidase, encoded by SGN-U582538, SGN-U586416, SGN-U582537, SGN-U594587, SGN-U564195, SGN-U582536
4. ATP + pyridoxamine => H+ + ADP + pyridoxamine 5'-phosphate (EC 2.7.1.35)
   enzyme: pyridoxal kinase||pyridoxal kinase||pyridoxal kinase, encoded by SGN-U580571
5. dioxygen + H2O + pyridoxamine 5'-phosphate => ammonium + hydrogen peroxide + pyridoxal 5'-phosphate (EC 1.4.3.5)
   enzyme: pyridoxamine-phosphate oxidase, encoded by SGN-U582538, SGN-U586416, SGN-U582537, SGN-U594587, SGN-U564195, SGN-U582536
6. pyridoxal + ATP => pyridoxal 5'-phosphate + H+ + ADP (EC 2.7.1.35)
   enzyme: pyridoxal kinase||pyridoxal kinase||pyridoxal kinase, encoded by SGN-U580571

Genes (7): SGN-U582538, SGN-U586416, SGN-U582537, SGN-U594587, SGN-U564195, SGN-U582536, SGN-U580571

Pathway name: pyridoxal 5'-phosphate salvage pathway

Identifier: PLPSAL-PWY
Synonyms: vitamin B6 salvage I
Pathway class: Vitamin B6 Biosynthesis
Evidence in the reference record: experimental

Summary (from the reference record of this pathway):
General background: Vitamin B6 (VB6) exists in various forms such as the vitamers pyridoxal, pyridoxine and pyridoxamine from which the corresponding phosphorylated derivatives are formed. The active form of vitamin B6, i.e. pyridoxal 5'-phosphate (PLP) is metabolized via two pathways, the de novo biosynthetic pathway and the salvage pathway (this pathway) [PMID 16157873] [PMID 17512961]. VB6 is of essential importance for the survival of any organism as it acts as coenzyme for many enzymes (e.g. transaminases, decarboxylases, dehydratases, racemases) involved in the metabolism of amino acids [PMID 2192609]. In addition, VB6 has been shown to possess a perceived anti-oxidative property which biological significance however remains to be determined [PMID 10687384]. Animals do not have the metabolic ability to biosynthesize VB6 and have to intake the vitamin in their diet. It has been a subject of research to evaluate the evolution of the biosynthesis of vitamin B6 and derivatives in eubacteria, archaebacteria, and eukaryotes indicating the dynamic nature of this pathway, retention of enzymes/reactions involved in the interconversion of a range of vitamers [PMID 10024608] and the resulting differentiation of heterotrophy among the various species [PMID 15483325]. About the pathway: The pyridoxal 5'-phosphate salvage pathway comprises two main reactions catalyzed by pyridoxal kinase (PK) and pyridoxine 5'-phosphate oxidase (PPOX). The former enzyme catalyzes the transfer of a phosphate group from ATP to the 5-hydroxyl group of the B6 vitamers pyridoxal, pyridoxine and pyridoxamine, hence creating either the final pyridoxal 5'-phosphate (PLP) or the phosphorylated intermediates of pyridoxine and pyridoxamine. The enzyme has been isolated from and partially characterized in Arabidopsis thaliana being shown a close similarity to the structure of the mammalian counterpart enzyme [PMID 12244454]. In addition, pyridoxal kinase from Arabidopsis also was shown to contribute to the regulation of Na(+) and K(+) homeostasis [PMID 11910005] and root hair development in Arabidopsis [PMID 12068103]. The 5'-phosphorylated intermediates of pyridoxine and pyridoxamine are substrates for the bifunctional pyridoxine (pyridoxamine) 5'-phosphate oxidase (PPOX) catalyzing their oxidative conversion to pyridoxal 5'-phosphate (PLP). Two isoforms of this enzyme had been partially purified and characterized from wheat expressing different preferences for either pyridoxine 5'- phosphate alone or for both pyridoxine and pyridoxamine 5'-phosphate [PMID 7138019]. The gene encoding PPOX has also been cloned from Arabidopsis, recombinant expressed and partially characterized. In contrary to pyridoxal kinase (PK) predicted to be a cytosolic protein [PMID 12068103] the gene encoding pyridoxine (pyridoxamine) 5'-phosphate oxidase carries a N-terminal plastidial targeting signal [PMID 17224143].
